Transcriptional and post-translational regulation of MITF-M expression and activity

Organism: Sus scrofa
Source: Reactome R-SSC-9856649

Inferred computationally, by protein orthology, from the curated human pathway; names of forms and residue numbers follow that pathway's proteins.

References, PMID: 23858437, 32531202, 19527705, 23615280, 22186729, 31123060, 18068699, 37770430, 25670789, 18786412, 21909283, 20460180

Parent pathway: MITF-M-regulated melanocyte development

Steps, following the curated links (steps without a link are placed after those that make their inputs):

1. CREBBP acetylates HINT1 dimer
Equation: HINT1 dimer + 4 Ac-CoA => Ac-K21, K30 HINT1 dimer + 4 CoA
Compartment: nucleoplasm
Catalysed by: CREBBP, protein-lysine-acetyltransferase activity (EC 2.3.1.48)
Where:
  HINT1 dimer = complex of 2 HINT1
  Ac-CoA = acetyl-CoA(4-)
  Ac-K21, K30 HINT1 dimer = complex of 2 Ac-K21,K30 HINT1
  Ac-K21,K30 HINT1: with N6-acetyl-L-lysine at 21, N6-acetyl-L-lysine at 30
  CoA = coenzyme A(4-)
References, PMID: 14975237, 31123060, 32636443, 10567402, 19608861, 16014379, 22647378, 28394346
Leads to: step 2

2. SIRT1 deacetylates HINT1 dimer
Equation: 4 H2O + Ac-K21, K30 HINT1 dimer + 4 NAD => HINT1 dimer + 4 2'-O-acetyl-ADP-ribose + 4 NAM
Compartment: nucleoplasm
Catalysed by: SIRT1, protein lysine deacetylase activity (EC 2.3.1.286)
Where:
  2'-O-acetyl-ADP-ribose = 2''-O-acetyl-ADP-D-ribose(2-)
  NAM = nicotinamide
References, PMID: 14975237, 32636443, 10567402, 19608861, 22647378, 28394346
Leads to: step 1, step 3

3. HINT1 binds MITF-M
Equation: HINT1 dimer + MITF(1-419) => MITF-M:HINT1 dimer
Compartment: nucleoplasm
Activators (+): SIRT1
Negative regulators: CREBBP
Where:
  MITF-M:HINT1 dimer = complex of HINT1 dimer, MITF(1-419)
References, PMID: 32636443
Leads to: step 6

4. MAPK-dependent phosphorylation of KARS
Equation: aminoacyl-tRNA synthetase multienzyme complex + 2 ATP => ADP + KARS-depleted MSC + p-S207 KARS homodimer
Compartment: cytosol
Catalysed by: p-ERK dimer, MAP kinase activity (EC 2.7.11.24)
Activators (+): p-7Y-KIT:sSCF dimer:p-7Y-KIT [plasma membrane]
Where:
  aminoacyl-tRNA synthetase multienzyme complex = complex of IARS1, RARS1, DARS homodimer, KARS homodimer, QARS1, AIMP2, MARS1, AIMP1(1-312), EEF1E1, LARS1, EPRS1
  DARS homodimer = complex of 2 DARS1
  KARS homodimer = complex of 2 KARS1
  KARS-depleted MSC = complex of IARS1, RARS1, DARS homodimer, QARS1, AIMP2, MARS1, AIMP1(1-312), EEF1E1, LARS1, EPRS1
  p-S207 KARS homodimer = complex of 2 phospho-KARS1
  phospho-KARS1: with O-phospho-L-serine at 207
  p-ERK dimer = any of p-T202, Y204 MAPK3 dimer, p-T185,Y187 MAPK1 dimer
  p-T202, Y204 MAPK3 dimer = complex of 2 p-T202,Y204-MAPK3
  p-T202,Y204-MAPK3: with O-phospho-L-threonine at 202, O4'-phospho-L-tyrosine at 204
  p-T185,Y187 MAPK1 dimer = complex of 2 p-T185,Y187-MAPK1
  p-T185,Y187-MAPK1: with O-phospho-L-threonine at 185, O4'-phospho-L-tyrosine at 187
  p-7Y-KIT:sSCF dimer:p-7Y-KIT = complex of sSCF dimer, 2 p-7Y-KIT
  sSCF dimer = complex of 2 KITLG(26-190)
  p-7Y-KIT: with O4'-phospho-L-tyrosine at 568, O4'-phospho-L-tyrosine at 570, O4'-phospho-L-tyrosine at 703, O4'-phospho-L-tyrosine at 721, O4'-phospho-L-tyrosine at 730, O4'-phospho-L-tyrosine at 823, O4'-phospho-L-tyrosine at 936
References, PMID: 5572099, 31123060, 14975237, 5338216, 10567402, 19524539, 18644867, 23159739
Leads to: step 5

5. p-S207 KARS1 dimer translocates to the nucleus
Equation: p-S207 KARS homodimer [cytosol] => p-S207 KARS dimer [nucleoplasm]
Where:
  p-S207 KARS dimer = complex of 2 phospho-KARS1
References, PMID: 19524539, 23159739
Leads to: step 6

6. p-S207 KARS1 dimer binds MITF-M:HINT1 dimer
Equation: MITF-M:HINT1 dimer + p-S207 KARS dimer => MITF-M:HINT1:p-S207 KARS dimer
Compartment: nucleoplasm
Where:
  MITF-M:HINT1:p-S207 KARS dimer = complex of HINT1 dimer, MITF(1-419), p-S207 KARS dimer
References, PMID: 14975237, 31123060, 19524539, 22647378, 18644867, 23159739
Leads to: step 7

7. p-S207 KARS1 dimer synthesizes A(5')p4(5')A
Equation: 2 ATP + H+ => A(5')p4(5')A + PPi
Compartment: nucleoplasm
Catalysed by: MITF-M:HINT1:p-S207 KARS dimer, ATP:ATP adenylyltransferase activity (active unit: p-S207 KARS dimer)
Where:
  A(5')p4(5')A = P(1),P(4)-bis(5'-adenosyl) tetraphosphate(4-)
References, PMID: 14975237, 31123060, 5338216, 19524539, 18644867, 23159739
Leads to: step 8

8. p-S207 KARS displaces HINT1
Equation: A(5')p4(5')A + MITF-M:HINT1:p-S207 KARS dimer => HINT1 dimer:A(5')p4(5')A + MITF-M:p-S207 KARS dimer
Compartment: nucleoplasm
Where:
  HINT1 dimer:A(5')p4(5')A = complex of HINT1 dimer, A(5')p4(5')A
  MITF-M:p-S207 KARS dimer = complex of MITF(1-419), p-S207 KARS dimer
References, PMID: 14975237, 31123060, 19524539, 22647378, 18644867, 23159739

9. MAPK1-dependent phosphorylation of MITF-M
Equation: ATP + MITF(1-419) => ADP + phospho-MITF(1-526) {O-phospho-L-serine at 73}
Compartment: nucleoplasm
Catalysed by: p-T185,Y187 MAPK1 dimer [cytosol], protein serine/threonine kinase activity (EC 2.7.11.-)
Activators (+): p-7Y-KIT:sSCF dimer:p-7Y-KIT [plasma membrane]
References, PMID: 10673502, 2457811, 22637532, 9440696, 10694430, 11076759, 9199364, 1698554, 7536655, 30150413, 2458842, 9655813, 9660747, 31123060, 8695840, 19002157, 18786412, 9223672, 11401406
Leads to: step 10

10. GSK3B phosphorylates p-S73 MITF-M at residue S69
Equation: ATP + phospho-MITF(1-526) {O-phospho-L-serine at 73} => ADP + phospho-MITF(1-526) {O-phospho-L-serine at 73, O-phospho-L-serine at 69}
Compartment: nucleoplasm
Catalysed by: GSK3B, protein serine/threonine kinase activity (EC 2.7.11.-)
References, PMID: 10673502, 9440696, 31123060, 30150413
Leads to: step 11

11. XPO1 binds p-S69,73 MITF-M
Equation: XPO1 + phospho-MITF(1-526) {O-phospho-L-serine at 73, O-phospho-L-serine at 69} => p-S69,73 MITF-M:XPO1
Compartment: nucleoplasm
Where:
  p-S69,73 MITF-M:XPO1 = complex of XPO1, phospho-MITF(1-526) {O-phospho-L-serine at 73, O-phospho-L-serine at 69}
References, PMID: 31123060, 25803486, 30150413
Leads to: step 12

12. XPO1-dependent export of p-S69,S73 MITF-M
Equation: p-S69,73 MITF-M:XPO1 [nucleoplasm] => XPO1 [cytosol] + phospho-MITF(1-526) {O-phospho-L-serine at 73, O-phospho-L-serine at 69} [cytosol]
References, PMID: 25803486, 30150413

13. RPS6KA1-dependent phosphorylation of MITF-M
Equation: ATP + MITF(1-419) => ADP + phospho-MITF(1-526) {O-phospho-L-serine at 409}
Compartment: nucleoplasm
Catalysed by: p-4S,T359,T573-RPS6KA1, protein serine/threonine kinase activity (EC 2.7.11.-)
Activators (+): p-7Y-KIT:sSCF dimer:p-7Y-KIT [plasma membrane]
Where:
  p-4S,T359,T573-RPS6KA1: with O-phospho-L-serine at 221, O-phospho-L-serine at 363, O-phospho-L-serine at 380, O-phospho-L-serine at 732, O-phospho-L-threonine at 359, O-phospho-L-threonine at 573
References, PMID: 10673502, 22637532, 9440696, 11076759, 9199364, 27702651, 7536655, 25605940, 9655813, 31123060, 9660747, 8695840, 19002157, 18786412, 11401406
Leads to: step 14

14. GSK3B phosphorylates p-S409 MITF-M at S397, S401 and S405
Equation: phospho-MITF(1-526) {O-phospho-L-serine at 409} + 3 ATP => 3 ADP + phospho-MITF(1-419) {O-phospho-L-serine at 397, O-phospho-L-serine at 401, O-phospho-L-serine at 405, O-phospho-L-serine at 409}
Compartment: nucleoplasm
Catalysed by: GSK3B, protein serine/threonine kinase activity (EC 2.7.11.-)
Negative regulators: N4GlycoAsn-PalmS WNT3A [extracellular region]
Where:
  N4GlycoAsn-PalmS WNT3A: with N4-glycosyl-L-asparagine, O-palmitoleyl-L-serine at 209
References, PMID: 10673502, 25605940, 31123060, 30150413

15. MAPK1 phosphorylates SOX10
Equation: 2 ATP + Homologues of SOX10 => 2 ADP + Homologues of p-T240,T244-SOX10
Compartment: nucleoplasm
Catalysed by: p-T185,Y187 MAPK1 dimer [cytosol], protein serine/threonine kinase activity (EC 2.7.11.-)
Where:
  Homologues of SOX10 = any of SOX10
  Homologues of p-T240,T244-SOX10 = any of phospho-SOX10
  phospho-SOX10: with O-phospho-L-threonine at 240, O-phospho-L-threonine at 244
References, PMID: 29295999, 31399133

16. MARK3 phosphorylates MITF-M on S173
Equation: MITF(1-419) + 2 ATP => ADP + phospho-MITF(1-419) {O-phospho-L-serine at 173}
Compartment: cytosol
Catalysed by: MARK3, protein serine/threonine kinase activity (EC 2.7.11.-)
Negative regulators: RANKL trimer [plasma membrane] | CSF1 dimer [extracellular region]
Where:
  RANKL trimer = complex of 3 TNFSF11(1-317)
  CSF1 dimer = complex of 2 CSF1
References, PMID: 16822840, 12748652

17. MITF-M binds CREBBP,EP300
Equation: MITF(1-419) + CBP/p300 => MITF-M:CREBBP,EP300
Compartment: nucleoplasm
Where:
  CBP/p300 = any of CREBBP, EP300
  MITF-M:CREBBP,EP300 = complex of MITF(1-419), CBP/p300
References, PMID: 10673502, 9660747, 37353163, 9223672, 37752231

18. UBE2I sumoylates MITF-M
Equation: MITF(1-419) + 2 SUMO1:C93-UBE2I => monoSUMO1-K182,318 MITF-M + 2 UBE2I
Compartment: nucleoplasm
Catalysed by: SUMO1:C93-UBE2I, SUMO transferase activity (active unit: UBE2I)
Where:
  SUMO1:C93-UBE2I = complex of SUMO1-C93-UBE2I, UBE2I-G97-SUMO1
  SUMO1-C93-UBE2I: with S-(glycyl)-L-cysteine (Cys-Gly) at 93
  UBE2I-G97-SUMO1: with S-(glycyl)-L-cysteine (Cys-Gly) at 97
  monoSUMO1-K182,318 MITF-M: with sumoylated lysine at 182, sumoylated lysine at 318
References, PMID: 15507434, 16029420
Follows, from another pathway: Transfer of SUMO1 from E1 to UBE2I (UBC9) (in SUMO is transferred from E1 to E2 (UBE2I, UBC9))

19. AKT3 phosphorylates TBX3
Equation: ATP + TBX3 => ADP + phospho-TBX3
Compartment: nucleoplasm
Catalysed by: phospho-AKT3, protein serine/threonine kinase activity (EC 2.7.11.-)
Where:
  phospho-TBX3: with O-phospho-L-serine at 742
  phospho-AKT3: with O-phospho-L-threonine at 305, O-phospho-L-serine at 472
References, PMID: 18829543, 21496114, 33744299, 11323412, 21779450, 25595898, 24098938

Participating genes (32): AIMP1, AIMP2, AKT3, CREBBP, CSF1, DARS1, EEF1E1, EP300, EPRS1, GSK3B, HINT1, IARS1, KARS1, KIT, KITLG, LARS1, MAPK1, MAPK3, MARK3, MARS1, MITF, QARS1, RARS1, RPS6KA1, SIRT1, SOX10, SUMO1, TBX3, TNFSF11, UBE2I, WNT3A, XPO1